LPS lipid A biosynthesis in Sphingomonas trueperi

Class: Bacterial outer membrane biogenesis. Proteins placed by automatic annotation (unreviewed entries).

Member: glucosamine-1-phosphate N-acetyltransferase (EC 2.3.1.157); UDP-N-acetylglucosamine diphosphorylase (EC 2.7.7.23). Genes: glmU (GGR89_001162, A0A7X5XWW8)
  alpha-D-glucosamine 1-phosphate + acetyl-CoA = N-acetyl-alpha-D-glucosamine 1-phosphate + CoA + H(+) [RHEA:13725]
  N-acetyl-alpha-D-glucosamine 1-phosphate + UTP + H(+) = UDP-N-acetyl-alpha-D-glucosamine + diphosphate [RHEA:13509]
